A KEGG organism pathway
Organism: Legionella spiritensis (Prokaryotes > Bacteria > other Gammaproteobacteria > Legionella)
Projected from a reference pathway through KEGG orthologs, so not all of it need apply to this organism.

## Reaction sequence 1
Step 1: Acetyl-CoA <=> Acetyl phosphate. Acetyl-CoA + Orthophosphate <=> CoA + Acetyl phosphate (R00230, EC 2.3.1.8). Catalysed by phosphate acetyltransferase: pta_2 (NCTC12082_01704); phosphate acetyltransferase: pta_1 (NCTC12082_00611).
Step 2: Acetyl phosphate <=> Acetate. ATP + Acetate <=> ADP + Acetyl phosphate (R00315, EC 2.7.2.1). Catalysed by acetate kinase: ackA_2 (NCTC12082_01705), ackA_1 (NCTC12082_00612).

## Further reactions
- L-Cysteate => Taurine. L-Cysteate <=> Taurine + CO2 (R01682, EC 4.1.1.15). Catalysed by glutamate decarboxylase: gadB (NCTC12082_01344).
- L-Glutamate => 2-Oxoglutarate. L-Glutamate + NAD+ + H2O <=> 2-Oxoglutarate + Ammonia + NADH + H+ (R00243, EC 1.4.1.2). Catalysed by glutamate dehydrogenase: gdhB_1 (NCTC12082_00391), gdhB_3 (NCTC12082_01330).
- Taurine => 5-L-Glutamyl-taurine. (5-L-Glutamyl)-peptide + Taurine <=> Peptide + 5-L-Glutamyl-taurine (R01687, EC 2.3.2.2). Catalysed by gamma-glutamyltranspeptidase / glutathione hydrolase: ggt (NCTC12082_01776).
- L-Alanine <=> Pyruvate. L-Alanine + NAD+ + H2O <=> Pyruvate + Ammonia + NADH + H+ (R00396, EC 1.4.1.1). Catalysed by alanine dehydrogenase: ald (NCTC12082_00951).
- 3-Sulfino-L-alanine => Hypotaurine. 3-Sulfino-L-alanine <=> Hypotaurine + CO2 (R02466, EC 4.1.1.15). Catalysed by glutamate decarboxylase: gadB.

## Compounds on the reference map, across all species
Pyruvate; Acetyl-CoA; L-Glutamate; 2-Oxoglutarate; Acetate; L-Alanine; Acetaldehyde; Sulfite; L-Cysteine; Acetyl phosphate; Taurine; L-Cysteate; Hypotaurine; Sulfoacetaldehyde; 3-Sulfino-L-alanine; Cysteamine; Taurocyamine; N-Phosphotaurocyamine; Taurocholate; 2-Hydroxyethanesulfonate; 5-L-Glutamyl-taurine; Aminoacetaldehyde; Sulfoacetate; Sulfoacetyl-CoA

The pathway described above: Taurine and hypotaurine metabolism - Legionella spiritensis
KEGG pathway lss00430
Class: Metabolism > Metabolism of other amino acids

## Modules complete in this genome
- Phosphate acetyltransferase-acetate kinase pathway, acetyl-CoA => acetate (M00579)

## Related pathways
- Cysteine and methionine metabolism; Cyanoamino acid metabolism; Glutathione metabolism; Pyruvate metabolism; Sulfur metabolism
